Folate Metabolism in Borrelia hispanica CRI
Subsystem of EMBL GEMs Borrelia hispanica CRI, a genome-scale metabolic model of Borrelia hispanica CRI. It holds 6 reactions and 2 genes.
The model file names no subsystems; reactions are grouped by the subsystem or pathway that their identifiers have in BiGG, VMH, KEGG or MetaCyc, so a group may be only a fragment of its pathway.

1. Dihydrofolate reductase
   7,8-Dihydrofolate + NADP+ <=> NADPH + Folate  (cytosol)

2. Formate-tetrahydrofolate ligase, EC 6.3.4.3
   ATP + Formate + 5,6,7,8-Tetrahydrofolate => 10-Formyltetrahydrofolate + ADP + Phosphate  (cytosol)
   Genes: WP_024655753.1

3. Methenyltetrahydrofolate cyclohydrolase, EC 3.5.4.9
   H2O + 5,10-Methenyltetrahydrofolate <=> 10-Formyltetrahydrofolate + H+  (cytosol)
   Genes: WP_024655753.1

4. Methylenetetrahydrofolate dehydrogenase (NADP), EC 1.5.1.5
   5,10-Methylenetetrahydrofolate + NADP+ <=> 5,10-Methenyltetrahydrofolate + NADPH  (cytosol)
   Genes: WP_024655753.1

5. Tetrahydrofolate aminomethyltransferase, EC 2.1.2.10
   H2O + 5,10-Methenyltetrahydrofolate => 5-Formyltetrahydrofolate + H+  (cytosol)
   Genes: WP_024654866.1

6. Aminomethyltransferase, EC 2.1.2.10
   5-Formyltetrahydrofolate + H+ => H2O + 5,10-Methenyltetrahydrofolate  (cytosol)